# Propanoate metabolism - Anatilimnocola aggregata
KEGG pathway aagg00640
Organism: Anatilimnocola aggregata (Prokaryotes > Bacteria > Planctomycetota > Anatilimnocola)
The steps and any description are KEGG's general ones. This genome's genes are matched to them by orthology.
Class: Metabolism > Carbohydrate metabolism

Reactions:
  Propanoyl-CoA <=> Propenoyl-CoA. Electron-transferring flavoprotein + Propanoyl-CoA <=> Reduced electron-transferring flavoprotein + Propenoyl-CoA (R04432, EC 1.3.8.1). Catalysed by butyryl-CoA dehydrogenase: mmgC (ETAA8_62070).
  Propenoyl-CoA <=> 3-Hydroxypropionyl-CoA. 3-Hydroxypropionyl-CoA <=> Propenoyl-CoA + H2O (R03045, EC 4.2.1.17). Catalysed by 3-hydroxyacyl-CoA dehydrogenase / enoyl-CoA hydratase / 3-hydroxybutyryl-CoA epimerase / enoyl-CoA isomerase: fadB (ETAA8_12140).
  3-Oxopropanoate => Acetyl-CoA. 3-Oxopropanoate + CoA + NAD+ <=> Acetyl-CoA + CO2 + NADH + H+ (R00705, EC 1.2.1.18, 1.2.1.27). Catalysed by malonate-semialdehyde dehydrogenase (acetylating) / methylmalonate-semialdehyde dehydrogenase: mmsA (ETAA8_48570).
  3-Oxopropanoate => Acetyl-CoA. 3-Oxopropanoate + CoA + NADP+ <=> Acetyl-CoA + CO2 + NADPH + H+ (R00706, EC 1.2.1.18). Catalysed by malonate-semialdehyde dehydrogenase (acetylating) / methylmalonate-semialdehyde dehydrogenase: mmsA.
  Oxaloacetate + Propanoyl-CoA <=> 2-Methylcitrate. 2-Methylcitrate + CoA <=> Propanoyl-CoA + Oxaloacetate + H2O (R00931, EC 2.3.3.5). Catalysed by 2-methylcitrate synthase: citZ (ETAA8_54250).
  2-Methylcitrate => (Z)-But-2-ene-1,2,3-tricarboxylate. 2-Methylcitrate <=> (Z)-But-2-ene-1,2,3-tricarboxylate + H2O (R04424, EC 4.2.1.79). Catalysed by 2-methylcitrate dehydratase: prpD (ETAA8_15640).
  (Z)-But-2-ene-1,2,3-tricarboxylate <=> (2S,3R)-3-Hydroxybutane-1,2,3-tricarboxylate. (2S,3R)-3-Hydroxybutane-1,2,3-tricarboxylate <=> (Z)-But-2-ene-1,2,3-tricarboxylate + H2O (R04425, EC 4.2.1.99). Catalysed by aconitate hydratase A / 2-methylisocitrate dehydratase: acn (ETAA8_30400).
  (2S,3R)-3-Hydroxybutane-1,2,3-tricarboxylate <=> Succinate. (2S,3R)-3-Hydroxybutane-1,2,3-tricarboxylate <=> Pyruvate + Succinate (R00409, EC 4.1.3.30). Catalysed by methylisocitrate lyase: prpB (ETAA8_54260).
  Propanoyl-CoA <=> Propionyladenylate. Propionyladenylate + CoA <=> AMP + Propanoyl-CoA (R00926, EC 6.2.1.1). Catalysed by acetyl-CoA synthetase: acsA (ETAA8_71220).
  Propionyladenylate <=> Propanoate. ATP + Propanoate <=> Diphosphate + Propionyladenylate (R01354, EC 6.2.1.1). Catalysed by acetyl-CoA synthetase: acsA.
  Propanoyl phosphate <=> Propanoyl-CoA. Propanoyl-CoA + Orthophosphate <=> Propanoyl phosphate + CoA (R00921, EC 2.3.1.8). Catalysed by putative phosphotransacetylase: pduL (ETAA8_50700).
  Thiamin diphosphate + 2-Oxobutanoate => 2-(alpha-Hydroxypropyl)thiamine diphosphate. 2-Oxobutanoate + Thiamin diphosphate <=> 2-(alpha-Hydroxypropyl)thiamine diphosphate + CO2 (R10996, EC 1.2.4.4). Catalysed by 2-oxoisovalerate dehydrogenase E1 component: acoA (ETAA8_00600).
  2-(alpha-Hydroxypropyl)thiamine diphosphate + Enzyme N6-(lipoyl)lysine <=> Enzyme N6-(S-propyldihydrolipoyl)lysine + Thiamin diphosphate (R10997, EC 1.2.4.4). Catalysed by 2-oxoisovalerate dehydrogenase E1 component: acoA.
  Enzyme N6-(dihydrolipoyl)lysine => Enzyme N6-(lipoyl)lysine. Enzyme N6-(dihydrolipoyl)lysine + NAD+ <=> Enzyme N6-(lipoyl)lysine + NADH + H+ (R07618, EC 1.8.1.4). Catalysed by dihydrolipoyl dehydrogenase: lpdA (ETAA8_61470).
  Propanoate <=> Propanoyl phosphate. ATP + Propanoate <=> ADP + Propanoyl phosphate (R01353, EC 2.7.2.1). Catalysed by acetate kinase: ackA (ETAA8_50730).
  Propenoyl-CoA => Propanoyl-CoA. Propanoyl-CoA + NADP+ <=> Propenoyl-CoA + NADPH + H+ (R00919, EC 1.3.1.-). Catalysed by acrylyl-CoA reductase (NADPH): acuI (ETAA8_34970).
  beta-Alanine <=> 3-Oxopropanoate. beta-Alanine + 2-Oxoglutarate <=> 3-Oxopropanoate + L-Glutamate (R00908, EC 2.6.1.19). Catalysed by 4-aminobutyrate aminotransferase: davT (ETAA8_58910).
  Acetyl-CoA => Malonyl-CoA. ATP + Acetyl-CoA + HCO3- <=> ADP + Orthophosphate + Malonyl-CoA (R00742, EC 6.4.1.2). Catalysed by acetyl-CoA carboxylase, biotin carboxylase subunit: accC (ETAA8_59130); acetyl-CoA carboxylase carboxyl transferase subunit alpha: accA (ETAA8_25680); acetyl-CoA carboxylase carboxyl transferase subunit beta: accD (ETAA8_13960); acetyl-CoA carboxylase biotin carboxyl carrier protein: accB (ETAA8_59140).
  (S)-Methylmalonate semialdehyde => Propanoyl-CoA. (S)-Methylmalonate semialdehyde + CoA + NAD+ <=> Propanoyl-CoA + CO2 + NADH + H+ (R00935, EC 1.2.1.27). Catalysed by malonate-semialdehyde dehydrogenase (acetylating) / methylmalonate-semialdehyde dehydrogenase: mmsA.
  Succinate <=> Succinyl-CoA. ATP + Succinate + CoA <=> ADP + Orthophosphate + Succinyl-CoA (R00405, EC 6.2.1.5). Catalysed by succinyl-CoA synthetase alpha subunit: sucD_1 (ETAA8_44670); succinyl-CoA synthetase beta subunit: sucC (ETAA8_44680).
  2-Hydroxybutanoic acid <=> 2-Oxobutanoate. 2-Hydroxybutanoic acid + NAD+ <=> 2-Oxobutanoate + NADH + H+ (R01000, EC 1.1.1.27). Catalysed by L-lactate dehydrogenase: ldh_1 (ETAA8_30760), ldh_3 (ETAA8_50800).
  Glycerone phosphate => Methylglyoxal. Glycerone phosphate <=> Methylglyoxal + Orthophosphate (R01016, EC 4.2.3.3). Catalysed by methylglyoxal synthase: mgsA (ETAA8_07770).

Modules complete in this genome:
  Methylcitrate cycle (M00982)
